LOC107425139 targets
Ziziphus jujuba, PlantRegMap

Product: MADS-box protein JOINTLESS
Method: promoter motif matches that lie in conserved elements or pass the FunTFBS conservation filter

Targets with a functional binding site (FunTFBS) (26):
LOC107417454, LOC107404754, LOC107424161, LOC107432958, LOC107430150, LOC107433428, LOC107433402, LOC107415413, LOC107406499, LOC107433309, LOC107417651, LOC107415992, LOC107414111, LOC107419860, LOC107430577, LOC107406722, LOC107421692, LOC107421590, LOC107413016, LOC107420004, LOC107406230, TRNAC-ACA, LOC107421729, LOC107428025, LOC107407637,
LOC107411430

Targets with a motif in a conserved element (133):
LOC107403355 LOC107403534 LOC107403578 LOC107403993 LOC107404098 LOC107404207 LOC107404257 LOC107404258 LOC107404411 LOC107404723 LOC107404933 LOC107405188 LOC107407497 LOC107410488 LOC107410641 LOC107411074 LOC107411195 LOC107411799 LOC107411831 LOC107411953 LOC107411998 LOC107412013 LOC107412028 LOC107412117 LOC107412320
LOC107412368 LOC107412527 LOC107412590 LOC107412766 LOC107412917 LOC107413040 LOC107414072 LOC107414078 LOC107414081 LOC107414264 LOC107414384 LOC107414543 LOC107415305 LOC107415331 LOC107415344 LOC107415744 LOC107416147 LOC107416427 LOC107416870 LOC107417403 LOC107417668 LOC107417745 LOC107417963 LOC107417965 LOC107418038
LOC107418143 LOC107418788 LOC107419404 LOC107419408 LOC107419463 LOC107419581 LOC107419802 LOC107419925 LOC107420247 LOC107420262 LOC107420769 LOC107421268 LOC107422100 LOC107422416 LOC107422618 LOC107422675 LOC107422676 LOC107422968 LOC107422982 LOC107423134 LOC107423135 LOC107423166 LOC107423188 LOC107423442 LOC107423602
LOC107423617 LOC107423658 LOC107423789 LOC107423880 LOC107423971 LOC107423995 LOC107424505 LOC107424621 LOC107424877 LOC107424896 LOC107424944 LOC107424972 LOC107425077 LOC107425438 LOC107425485 LOC107426107 LOC107426491 LOC107427415 LOC107428085 LOC107428270 LOC107428395 LOC107428397 LOC107428463 LOC107428531 LOC107428545
LOC107428631 LOC107429078 LOC107429335 LOC107429420 LOC107429888 LOC107430165 LOC107430166 LOC107431225 LOC107431445 LOC107431490 LOC107431498 LOC107431711 LOC107432157 LOC107432327 LOC107432352 LOC107432389 LOC107432506 LOC107432585 LOC107433407 LOC107433492 LOC107433717 LOC107434043 LOC107434233 LOC107434745 LOC107434758
LOC107435052 LOC107435426 LOC107435501 LOC107435582 TRNAN-GUU TRNAQ-UUG TRNAR-ACG TRNAR-CCG
